Complement component 4A  (Complement C4, C4, UniProt Q8R403)

Organism: Rattus norvegicus

Function
Non-enzymatic component of C3 and C5 convertases and thus essential for the propagation of the classical complement pathway. Covalently binds to immunoglobulins and immune complexes and enhances the solubilization of immune aggregates and the clearance of IC through CR1 on erythrocytes (By similarity).

Reactions it takes part in
Complement C4 => Complement C4-B + Complement component 4A